# Metabolism of xenobiotics by cytochrome P450 - Pocillopora damicornis (lace coral)
KEGG pathway pdam00980
Organism: Pocillopora damicornis (lace coral) (Eukaryotes > Animals > other Eumetazoa > Cnidarians)
Projected from a reference pathway through KEGG orthologs, so not all of it need apply to this organism.
Class: Metabolism > Xenobiotics biodegradation and metabolism

Reactions:
  (1R,2S)-Naphthalene 1,2-oxide => (1R)-Hydroxy-(2R)-glutathionyl-1,2-dihydronaphthalene. (1R,2S)-Naphthalene 1,2-oxide + Glutathione <=> (1R)-Hydroxy-(2R)-glutathionyl-1,2-dihydronaphthalene (R07002, EC 2.5.1.18). Catalysed by glutathione S-transferase: 113672242, 113678817, 113685286, 113683213, 113671472, 113671473, 113679751, 113685792, 113669816, 113674219; prostaglandin-H2 D-isomerase / glutathione transferase: 113674641, 113674644, 113674646, 113675773; glutathione S-transferase kappa 1: 113679135; glutathione S-transferase P: 113679022.
  (1R,2S)-Naphthalene 1,2-oxide => 1,2-Dihydronaphthalene-1,2-diol. (1R,2S)-Naphthalene 1,2-oxide + H2O <=> 1,2-Dihydronaphthalene-1,2-diol (R07013, EC 3.3.2.9). Catalysed by microsomal epoxide hydrolase: 113677512.
  1,2-Dihydronaphthalene-1,2-diol => Naphthalene-1,2-diol. 1,2-Dihydronaphthalene-1,2-diol + NADP+ <=> Naphthalene-1,2-diol + NADPH + H+ (R07015, EC 1.3.1.20). Catalysed by dihydrodiol dehydrogenase / D-xylose 1-dehydrogenase (NADP): 113683557.
  (1S,2R)-Naphthalene 1,2-oxide => (1R)-Glutathionyl-(2R)-hydroxy-1,2-dihydronaphthalene. (1S,2R)-Naphthalene 1,2-oxide + Glutathione <=> (1R)-Glutathionyl-(2R)-hydroxy-1,2-dihydronaphthalene (R07003, EC 2.5.1.18). Catalysed by glutathione S-transferase: 113672242, 113678817, 113685286, 113683213, 113671472, 113671473, 113679751, 113685792, 113669816, 113674219; prostaglandin-H2 D-isomerase / glutathione transferase: 113674641, 113674644, 113674646, 113675773; glutathione S-transferase kappa 1: 113679135; glutathione S-transferase P: 113679022.
  (1S,2R)-Naphthalene 1,2-oxide => (1S)-Hydroxy-(2S)-glutathionyl-1,2-dihydronaphthalene. (1S,2R)-Naphthalene 1,2-oxide + Glutathione <=> (1S)-Hydroxy-(2S)-glutathionyl-1,2-dihydronaphthalene (R07004, EC 2.5.1.18). Catalysed by glutathione S-transferase: 113672242, 113678817, 113685286, 113683213, 113671472, 113671473, 113679751, 113685792, 113669816, 113674219; prostaglandin-H2 D-isomerase / glutathione transferase: 113674641, 113674644, 113674646, 113675773; glutathione S-transferase kappa 1: 113679135; glutathione S-transferase P: 113679022.
  (1S,2R)-Naphthalene 1,2-oxide => 1,2-Dihydronaphthalene-1,2-diol. (1S,2R)-Naphthalene 1,2-oxide + H2O <=> 1,2-Dihydronaphthalene-1,2-diol (R07014, EC 3.3.2.9). Catalysed by microsomal epoxide hydrolase: 113677512.
  1-Nitronaphthalene-7,8-oxide => 1-Nitro-7-hydroxy-8-glutathionyl-7,8-dihydronaphthalene. 1-Nitronaphthalene-7,8-oxide + Glutathione <=> 1-Nitro-7-hydroxy-8-glutathionyl-7,8-dihydronaphthalene (R07023, EC 2.5.1.18). Catalysed by glutathione S-transferase: 113672242, 113678817, 113685286, 113683213, 113671472, 113671473, 113679751, 113685792, 113669816, 113674219; prostaglandin-H2 D-isomerase / glutathione transferase: 113674641, 113674644, 113674646, 113675773; glutathione S-transferase kappa 1: 113679135; glutathione S-transferase P: 113679022.
  1-Nitronaphthalene-7,8-oxide => 1-Nitro-7-glutathionyl-8-hydroxy-7,8-dihydronaphthalene. 1-Nitronaphthalene-7,8-oxide + Glutathione <=> 1-Nitro-7-glutathionyl-8-hydroxy-7,8-dihydronaphthalene (R07024, EC 2.5.1.18). Catalysed by glutathione S-transferase: 113672242, 113678817, 113685286, 113683213, 113671472, 113671473, 113679751, 113685792, 113669816, 113674219; prostaglandin-H2 D-isomerase / glutathione transferase: 113674641, 113674644, 113674646, 113675773; glutathione S-transferase kappa 1: 113679135; glutathione S-transferase P: 113679022.
  1-Nitronaphthalene-5,6-oxide => 1-Nitro-5-hydroxy-6-glutathionyl-5,6-dihydronaphthalene. 1-Nitronaphthalene-5,6-oxide + Glutathione <=> 1-Nitro-5-hydroxy-6-glutathionyl-5,6-dihydronaphthalene (R07025, EC 2.5.1.18). Catalysed by glutathione S-transferase: 113672242, 113678817, 113685286, 113683213, 113671472, 113671473, 113679751, 113685792, 113669816, 113674219; prostaglandin-H2 D-isomerase / glutathione transferase: 113674641, 113674644, 113674646, 113675773; glutathione S-transferase kappa 1: 113679135; glutathione S-transferase P: 113679022.
  1-Nitronaphthalene-5,6-oxide => 1-Nitro-5-glutathionyl-6-hydroxy-5,6-dihydronaphthalene. 1-Nitronaphthalene-5,6-oxide + Glutathione <=> 1-Nitro-5-glutathionyl-6-hydroxy-5,6-dihydronaphthalene (R07026, EC 2.5.1.18). Catalysed by glutathione S-transferase: 113672242, 113678817, 113685286, 113683213, 113671472, 113671473, 113679751, 113685792, 113669816, 113674219; prostaglandin-H2 D-isomerase / glutathione transferase: 113674641, 113674644, 113674646, 113675773; glutathione S-transferase kappa 1: 113679135; glutathione S-transferase P: 113679022.
  1-Nitronaphthalene-5,6-oxide => 1-Nitro-5,6-dihydroxy-dihydronaphthalene. 1-Nitronaphthalene-5,6-oxide + H2O <=> 1-Nitro-5,6-dihydroxy-dihydronaphthalene (R07027, EC 3.3.2.9). Catalysed by microsomal epoxide hydrolase: 113677512.
  Bromobenzene-3,4-oxide => 3,4-Dihydro-3-hydroxy-4-S-glutathionyl bromobenzene. Bromobenzene-3,4-oxide + Glutathione <=> 3,4-Dihydro-3-hydroxy-4-S-glutathionyl bromobenzene (R07069, EC 2.5.1.18). Catalysed by glutathione S-transferase: 113672242, 113678817, 113685286, 113683213, 113671472, 113671473, 113679751, 113685792, 113669816, 113674219; prostaglandin-H2 D-isomerase / glutathione transferase: 113674641, 113674644, 113674646, 113675773; glutathione S-transferase kappa 1: 113679135; glutathione S-transferase P: 113679022.
  Bromobenzene-3,4-oxide => Bromobenzene-3,4-dihydrodiol. Bromobenzene-3,4-oxide + H2O <=> Bromobenzene-3,4-dihydrodiol (R07071, EC 3.3.2.9). Catalysed by microsomal epoxide hydrolase: 113677512.
  Bromobenzene-2,3-oxide => 2,3-Dihydro-2-S-glutathionyl-3-hydroxy bromobenzene. Bromobenzene-2,3-oxide + Glutathione <=> 2,3-Dihydro-2-S-glutathionyl-3-hydroxy bromobenzene (R07070, EC 2.5.1.18). Catalysed by glutathione S-transferase: 113672242, 113678817, 113685286, 113683213, 113671472, 113671473, 113679751, 113685792, 113669816, 113674219; prostaglandin-H2 D-isomerase / glutathione transferase: 113674641, 113674644, 113674646, 113675773; glutathione S-transferase kappa 1: 113679135; glutathione S-transferase P: 113679022.
  Bromobenzene-2,3-oxide => Bromobenzene-2,3-dihydrodiol. Bromobenzene-2,3-oxide + H2O <=> Bromobenzene-2,3-dihydrodiol (R07072, EC 3.3.2.9). Catalysed by microsomal epoxide hydrolase: 113677512.
  Benzo[a]pyrene-7,8-oxide => Benzo[a]pyrene-7,8-dihydrodiol. Benzo[a]pyrene-7,8-oxide + H2O <=> Benzo[a]pyrene-7,8-dihydrodiol (R07082, EC 3.3.2.9). Catalysed by microsomal epoxide hydrolase: 113677512.
  Benzo[a]pyrene-7,8-dihydrodiol => 7,8-Dihydro-7-hydroxy-8-S-glutathionyl-benzo[a]pyrene. Benzo[a]pyrene-7,8-dihydrodiol + Glutathione <=> 7,8-Dihydro-7-hydroxy-8-S-glutathionyl-benzo[a]pyrene + H2O (R07084, EC 2.5.1.18). Catalysed by glutathione S-transferase: 113672242, 113678817, 113685286, 113683213, 113671472, 113671473, 113679751, 113685792, 113669816, 113674219; prostaglandin-H2 D-isomerase / glutathione transferase: 113674641, 113674644, 113674646, 113675773; glutathione S-transferase kappa 1: 113679135; glutathione S-transferase P: 113679022.
  Benzo[a]pyrene-4,5-oxide => 4,5-Dihydro-4-hydroxy-5-S-glutathionyl-benzo[a]pyrene. Benzo[a]pyrene-4,5-oxide + Glutathione <=> 4,5-Dihydro-4-hydroxy-5-S-glutathionyl-benzo[a]pyrene (R07083, EC 2.5.1.18). Catalysed by glutathione S-transferase: 113672242, 113678817, 113685286, 113683213, 113671472, 113671473, 113679751, 113685792, 113669816, 113674219; prostaglandin-H2 D-isomerase / glutathione transferase: 113674641, 113674644, 113674646, 113675773; glutathione S-transferase kappa 1: 113679135; glutathione S-transferase P: 113679022.
  2,2-Dichloroacetaldehyde => S-(2,2-Dichloro-1-hydroxy)ethyl glutathione. 2,2-Dichloroacetaldehyde + Glutathione <=> S-(2,2-Dichloro-1-hydroxy)ethyl glutathione (R07091, EC 2.5.1.18). Catalysed by glutathione S-transferase: 113672242, 113678817, 113685286, 113683213, 113671472, 113671473, 113679751, 113685792, 113669816, 113674219; prostaglandin-H2 D-isomerase / glutathione transferase: 113674641, 113674644, 113674646, 113675773; glutathione S-transferase kappa 1: 113679135; glutathione S-transferase P: 113679022.
  1,1-Dichloroethylene epoxide => 2-(S-Glutathionyl)acetyl chloride. 1,1-Dichloroethylene epoxide + Glutathione <=> 2-(S-Glutathionyl)acetyl chloride + Hydrochloric acid (R07092, EC 2.5.1.18). Catalysed by glutathione S-transferase: 113672242, 113678817, 113685286, 113683213, 113671472, 113671473, 113679751, 113685792, 113669816, 113674219; prostaglandin-H2 D-isomerase / glutathione transferase: 113674641, 113674644, 113674646, 113675773; glutathione S-transferase kappa 1: 113679135; glutathione S-transferase P: 113679022.
  2-(S-Glutathionyl)acetyl chloride => 2-(S-Glutathionyl)acetyl glutathione. 2-(S-Glutathionyl)acetyl chloride + Glutathione <=> 2-(S-Glutathionyl)acetyl glutathione + Hydrochloric acid (R07094, EC 2.5.1.18). Catalysed by glutathione S-transferase: 113672242, 113678817, 113685286, 113683213, 113671472, 113671473, 113679751, 113685792, 113669816, 113674219; prostaglandin-H2 D-isomerase / glutathione transferase: 113674641, 113674644, 113674646, 113675773; glutathione S-transferase kappa 1: 113679135; glutathione S-transferase P: 113679022.
  Chloroacetyl chloride => S-(2-Chloroacetyl)glutathione. Chloroacetyl chloride + Glutathione <=> S-(2-Chloroacetyl)glutathione + Hydrochloric acid (R07093, EC 2.5.1.18). Catalysed by glutathione S-transferase: 113672242, 113678817, 113685286, 113683213, 113671472, 113671473, 113679751, 113685792, 113669816, 113674219; prostaglandin-H2 D-isomerase / glutathione transferase: 113674641, 113674644, 113674646, 113675773; glutathione S-transferase kappa 1: 113679135; glutathione S-transferase P: 113679022.
  Chloral hydrate => Trichloroethanol. Chloral hydrate + NADH + H+ <=> Trichloroethanol + NAD+ + H2O (R07105, EC 1.1.1.1). Catalysed by S-(hydroxymethyl)glutathione dehydrogenase / alcohol dehydrogenase: 113673866, 113675058.
  Trichloroethanol <=> Trichloroethanol glucuronide. Trichloroethanol + UDP-glucuronate <=> Trichloroethanol glucuronide + UDP (R07106, EC 2.4.1.17). Catalysed by glucuronosyltransferase: 113672610, 113670667, 113676365, 113675379, 113666766, 113680799, 113679949, 113671419.
  Trichloroethene => S-(1,2-Dichlorovinyl)glutathione. Trichloroethene + Glutathione <=> S-(1,2-Dichlorovinyl)glutathione + Hydrochloric acid (R07100, EC 2.5.1.18). Catalysed by glutathione S-transferase: 113672242, 113678817, 113685286, 113683213, 113671472, 113671473, 113679751, 113685792, 113669816, 113674219; prostaglandin-H2 D-isomerase / glutathione transferase: 113674641, 113674644, 113674646, 113675773; glutathione S-transferase kappa 1: 113679135; glutathione S-transferase P: 113679022.
  2-Bromoacetaldehyde => S-(Formylmethyl)glutathione. 2-Bromoacetaldehyde + Glutathione <=> S-(Formylmethyl)glutathione + Hydrobromic acid (R07116, EC 2.5.1.18). Catalysed by glutathione S-transferase: 113672242, 113678817, 113685286, 113683213, 113671472, 113671473, 113679751, 113685792, 113669816, 113674219; prostaglandin-H2 D-isomerase / glutathione transferase: 113674641, 113674644, 113674646, 113675773; glutathione S-transferase kappa 1: 113679135; glutathione S-transferase P: 113679022.
  1,2-Dibromoethane => Glutathione episulfonium ion. 1,2-Dibromoethane + Glutathione + H+ <=> Glutathione episulfonium ion + 2 Hydrobromic acid (R07113, EC 2.5.1.18). Catalysed by glutathione S-transferase: 113672242, 113678817, 113685286, 113683213, 113671472, 113671473, 113679751, 113685792, 113669816, 113674219; prostaglandin-H2 D-isomerase / glutathione transferase: 113674641, 113674644, 113674646, 113675773; glutathione S-transferase kappa 1: 113679135; glutathione S-transferase P: 113679022.
  Aflatoxin B1-exo-8,9-epoxide => Aflatoxin B1exo-8,9-epoxide-GSH. Aflatoxin B1-exo-8,9-epoxide + Glutathione <=> Aflatoxin B1exo-8,9-epoxide-GSH (R09409, EC 2.5.1.18). Catalysed by glutathione S-transferase: 113672242, 113678817, 113685286, 113683213, 113671472, 113671473, 113679751, 113685792, 113669816, 113674219; prostaglandin-H2 D-isomerase / glutathione transferase: 113674641, 113674644, 113674646, 113675773; glutathione S-transferase kappa 1: 113679135; glutathione S-transferase P: 113679022.
  Aflatoxin B1-exo-8,9-epoxide => Aflatoxin B1 diol. Aflatoxin B1-exo-8,9-epoxide + H2O <=> Aflatoxin B1 diol (R09410, EC 3.3.2.9). Catalysed by microsomal epoxide hydrolase: 113677512.
  Aflatoxin B1 dialdehyde <=> 1,2,3,4-Tetrahydro-alpha,7-dihydroxy-beta-(hydroxymethyl)-9-methoxy-3,4-dioxocyclopenta[c][1]benzopyran-6-propanal (R09412). Catalysed by aflatoxin B1 aldehyde reductase: 113681002, 113681022.
  1,2,3,4-Tetrahydro-alpha,7-dihydroxy-beta-(hydroxymethyl)-9-methoxy-3,4-dioxocyclopenta[c][1]benzopyran-6-propanal <=> 6-[2,3-Dihydroxy-1-(hydroxymethyl)propyl]-1,2-dihydro-7-hydroxy-9-methoxy-cyclopenta[c][1]benzopyran-3,4-dione (R09414). Catalysed by aflatoxin B1 aldehyde reductase: 113681002, 113681022.
  Aflatoxin B1 dialdehyde <=> alpha-(1,2-Dihydroxyethyl)-1,2,3,4-tetrahydro-7-hydroxy-9-methoxy-3,4-dioxocyclopenta[c][1]benzopyran-6-acetaldehyde (R09413). Catalysed by aflatoxin B1 aldehyde reductase: 113681002, 113681022.
  alpha-(1,2-Dihydroxyethyl)-1,2,3,4-tetrahydro-7-hydroxy-9-methoxy-3,4-dioxocyclopenta[c][1]benzopyran-6-acetaldehyde <=> 6-[2,3-Dihydroxy-1-(hydroxymethyl)propyl]-1,2-dihydro-7-hydroxy-9-methoxy-cyclopenta[c][1]benzopyran-3,4-dione (R09415). Catalysed by aflatoxin B1 aldehyde reductase: 113681002, 113681022.
  1a,11b-Dihydro-4,9-dimethylbenz[a]anthra[3,4-b]oxirene => trans-3,4-Dihydro-3,4-dihydroxy-7,12-dimethylbenz[a]anthracene. 1a,11b-Dihydro-4,9-dimethylbenz[a]anthra[3,4-b]oxirene + H2O <=> trans-3,4-Dihydro-3,4-dihydroxy-7,12-dimethylbenz[a]anthracene (R09417, EC 3.3.2.9). Catalysed by microsomal epoxide hydrolase: 113677512.
  4-(N-Nitrosomethylamino)-1-(3-pyridyl)-1-butanone => 4-(Methylnitrosamino)-1-(3-pyridyl)-1-butanol. 4-(N-Nitrosomethylamino)-1-(3-pyridyl)-1-butanone + NADPH + H+ <=> 4-(Methylnitrosamino)-1-(3-pyridyl)-1-butanol + NADP+ (R09420, EC 1.1.1.146, 1.1.1.184). Catalysed by carbonyl reductase 1: 113670231, 113670238, 113670240; corticosteroid 11-beta-dehydrogenase isozyme 1: 113664253.
  Links 4-(Methylnitrosamino)-1-(3-pyridyl)-1-butanol and 4-(Methylnitrosamino)-1-(3-pyridyl)-1-butanol glucuronide. 4-(Methylnitrosamino)-1-(3-pyridyl)-1-butanol + UDP-glucuronate <=> 4-(Methylnitrosamino)-1-(3-pyridyl)-1-butanol glucuronide + UDP (R09426, EC 2.4.1.17). Catalysed by glucuronosyltransferase: 113672610, 113670667, 113676365, 113675379, 113666766, 113680799, 113679949, 113671419.
  Links 4-(Methylnitrosamino)-1-(3-pyridyl)-1-butanol and NNAL-N-glucuronide. 4-(Methylnitrosamino)-1-(3-pyridyl)-1-butanol + UDP-glucuronate <=> NNAL-N-glucuronide + UDP (R09427, EC 2.4.1.17). Catalysed by glucuronosyltransferase: 113672610, 113670667, 113676365, 113675379, 113666766, 113680799, 113679949, 113671419.
  7,12-Dimethylbenz[a]anthracene 5,6-oxide => trans-5,6-Dihydro-5,6-dihydroxy-7,12-dimethylbenz[a]anthracene. 7,12-Dimethylbenz[a]anthracene 5,6-oxide + H2O <=> trans-5,6-Dihydro-5,6-dihydroxy-7,12-dimethylbenz[a]anthracene (R09443, EC 3.3.2.9). Catalysed by microsomal epoxide hydrolase: 113677512.
